Siroheme biosynthesis in Christiangramia echinicola

Class: Porphyrin-containing compound metabolism. Proteins placed by automatic annotation (unreviewed entries).

Sub-pathway: sirohydrochlorin from precorrin-2
Step 1 of 1: precorrin-2 dehydrogenase (EC 1.3.1.76). Genes: SAMN04488552_0829 (A0A1H1LKE8)
  precorrin-2 + NAD(+) = sirohydrochlorin + NADH + 2 H(+) [RHEA:15613]
